Lelliottia_amnigena_S31_bc31_testmultiplegenomes (TheMEMOLab/SalmonMicrobialGenomeAtlas_SMGA): Carbon fixation in photosynthetic organisms
Organism: Lelliottia amnigena
3 reactions and 14 genes.
The model file names no subsystems; reactions are grouped by the subsystem or pathway that their identifiers have in BiGG, VMH, KEGG or MetaCyc, so a group may be only a fragment of its pathway.

- D-Fructose 6-phosphate + Glyceraldehyde 3-phosphate <-> D-Xylulose 5-phosphate + D-Erythrose 4-phosphate in the cytosol. D Fructose 6 phosphate D glyceraldehyde 3 phosphate glycolaldehyde transferase (EC 2.2.1.1), encoded by (Lelliottia_amnigena_S31_bc31__testmultiplegenomes.RAST.CDS.6796 or Lelliottia_amnigena_S31_bc31__testmultiplegenomes.RAST.CDS.3507 or Lelliottia_amnigena_S31_bc31__testmultiplegenomes.RAST.CDS.3506 or Lelliottia_amnigena_S31_bc31__testmultiplegenomes.RAST.CDS.6795 or Lelliottia_amnigena_S31_bc31__testmultiplegenomes.RAST.CDS.6797) or (Lelliottia_amnigena_S31_bc31__testmultiplegenomes.RAST.CDS.6982 or Lelliottia_amnigena_S31_bc31__testmultiplegenomes.RAST.CDS.6983) or (Lelliottia_amnigena_S31_bc31__testmultiplegenomes.RAST.CDS.6980 or Lelliottia_amnigena_S31_bc31__testmultiplegenomes.RAST.CDS.6981).
- Sedoheptulose 1,7-bisphosphate <-> Dihydroxyacetone phosphate + D-Erythrose 4-phosphate in the cytosol. Sedoheptulose 1 7 bisphosphate D glyceraldehyde 3 phosphate lyase (EC 4.1.2.-, 4.1.2.13), encoded by Lelliottia_amnigena_S31_bc31__testmultiplegenomes.RAST.CDS.3513 or (Lelliottia_amnigena_S31_bc31__testmultiplegenomes.RAST.CDS.7282 or Lelliottia_amnigena_S31_bc31__testmultiplegenomes.RAST.CDS.7283 or Lelliottia_amnigena_S31_bc31__testmultiplegenomes.RAST.CDS.7284).
- ATP + D-Ribulose 5-phosphate -> H+ + ADP + D-Ribulose 1,5-bisphosphate in the cytosol. ATP D ribulose 5 phosphate 1 phosphotransferase (EC 2.7.1.19), encoded by Lelliottia_amnigena_S31_bc31__testmultiplegenomes.RAST.CDS.2834.

Genes: Lelliottia_amnigena_S31_bc31__testmultiplegenomes.RAST.CDS.6796, Lelliottia_amnigena_S31_bc31__testmultiplegenomes.RAST.CDS.3507, Lelliottia_amnigena_S31_bc31__testmultiplegenomes.RAST.CDS.3506, Lelliottia_amnigena_S31_bc31__testmultiplegenomes.RAST.CDS.6795, Lelliottia_amnigena_S31_bc31__testmultiplegenomes.RAST.CDS.6797, Lelliottia_amnigena_S31_bc31__testmultiplegenomes.RAST.CDS.6982, Lelliottia_amnigena_S31_bc31__testmultiplegenomes.RAST.CDS.6983, Lelliottia_amnigena_S31_bc31__testmultiplegenomes.RAST.CDS.6980, Lelliottia_amnigena_S31_bc31__testmultiplegenomes.RAST.CDS.6981, Lelliottia_amnigena_S31_bc31__testmultiplegenomes.RAST.CDS.2834, Lelliottia_amnigena_S31_bc31__testmultiplegenomes.RAST.CDS.3513, Lelliottia_amnigena_S31_bc31__testmultiplegenomes.RAST.CDS.7282, Lelliottia_amnigena_S31_bc31__testmultiplegenomes.RAST.CDS.7283, Lelliottia_amnigena_S31_bc31__testmultiplegenomes.RAST.CDS.7284